Menaquinone biosynthesis in Streptomyces bathyalis

Class: Quinol/quinone metabolism. Proteins placed by automatic annotation (unreviewed entries).

Sub-pathway: menaquinol from 1,4-dihydroxy-2-naphthoate
Step 2 of 2: demethylmenaquinone methyltransferase (EC 2.1.1.163). Genes: menG (G4Z16_12615, A0A7T1WS28)
  a 2-demethylmenaquinol + S-adenosyl-L-methionine = a menaquinol + S-adenosyl-L-homocysteine + H(+) [RHEA:42640]

Not placed at a step:
Member: futalosine hydrolase (EC 3.2.2.26). Genes: mqnB (G4Z16_19405, A0A7T1T872)
  futalosine + H2O = dehypoxanthine futalosine + hypoxanthine [RHEA:25904]
Member: cyclic dehypoxanthinyl futalosine synthase (EC 1.21.98.1). Genes: mqnC (G4Z16_12625, A0A7T1T628)
  dehypoxanthine futalosine + S-adenosyl-L-methionine = cyclic dehypoxanthinylfutalosinate + 5'-deoxyadenosine + L-methionine + H(+) [RHEA:33083]
Member: 5,8-dihydroxy-2-naphthoate synthase (EC 4.1.99.29). Genes: mqnD (G4Z16_19400, A0A7T1T886)
  cyclic dehypoxanthinylfutalosinate = 1,4-dihydroxy-6-naphthoate + dihydroxyacetone [RHEA:33087]
Member: chorismate dehydratase (EC 4.2.1.151). Genes: mqnA (G4Z16_12630, A0A7T1T653)
  chorismate = 3-[(1-carboxyvinyl)-oxy]benzoate + H2O [RHEA:40051]
